Pyridoxal 5'-phosphate salvage in Neolewinella litorea

Class: Cofactor metabolism. Proteins placed by automatic annotation (unreviewed entries).

Sub-pathway: pyridoxal 5'-phosphate from pyridoxine 5'-phosphate
Step 1 of 1: pyridoxal 5'-phosphate synthase (EC 1.4.3.5). Genes: pdxH (E4021_12880, A0A4S4NGH6)
  pyridoxine 5'-phosphate + O2 = pyridoxal 5'-phosphate + H2O2 [RHEA:15149]
  pyridoxamine 5'-phosphate + O2 + H2O = pyridoxal 5'-phosphate + H2O2 + NH4(+) [RHEA:15817]
